Organism: Solanum tuberosum
Source: MapMan bin assignment (Mercator4 v7, UniTato)

Genes assigned to this bin (2):
- Soltu.DM.03G010270
- Soltu.DM.01G024520

MapMan bin: Protein translocation > peroxisome > importomer translocation system > cargo-receptor system > component *(Pex7)
Identifier: 23.4.1.1.2
Parent bin: Protein translocation > peroxisome > importomer translocation system > cargo-receptor system
